Organism: Zhongshania aliphaticivorans. Proteins placed by automatic annotation (unreviewed entries).

Sub-pathway: ppGpp from GDP
Step 1 of 1: guanosine-3',5'-bis(diphosphate) 3'-diphosphatase (EC 3.1.7.2). Genes: spoT (IHBHHGIJ_03515, A0A5S9PFP5)
  guanosine 3',5'-bis(diphosphate) + H2O = GDP + diphosphate + H(+) [RHEA:14253]

Pathway: ppGpp biosynthesis (purine metabolism) in Zhongshania aliphaticivorans.
